UBE2V1
Organism: Homo sapiens

Predicted complexes listed under this subunit:
LDHA, UBE2V1 [hu.MAP2]
BPNT1, UBE2V1 [hu.MAP2]
PGLS, BPNT1, UBE2V1 [hu.MAP2]
ADH5, SORD, UBE2V1, FAHD1 [hu.MAP]
SORD, UBE2V1, ME3, HKDC1, FAHD1, DYNLRB2 [hu.MAP]
QDPR, ADSL, ABAT, UBE2V1, HIBCH, GPT2, HSD17B14 [hu.MAP]